Lipopolysaccharide Biosynthesis / Recycling in Anabaena cylindrica PCC 7122
Subsystem of EMBL GEMs Anabaena cylindrica PCC 7122, a genome-scale metabolic model of Anabaena cylindrica PCC 7122. It holds 14 reactions and 4 genes.
The model file names no subsystems; reactions are grouped by the subsystem or pathway that their identifiers have in BiGG, VMH, KEGG or MetaCyc, so a group may be only a fragment of its pathway.

- D-Arabinose 5-phosphate + H2O + Phosphoenolpyruvate -> 3-Deoxy-D-manno-octulosonate 8-phosphate + Phosphate in the cytosol. 3-deoxy -D-manno-octulosonic -acid 8-phosphate synthase (EC 2.5.1.55), no gene assigned.
- H2O + 3-Deoxy-D-manno-octulosonate 8-phosphate -> 3-Deoxy-D-manno-2-octulosonate + Phosphate in the cytosol. 3-deoxy-manno-octulosonate-8-phosphatase (EC 3.1.3.45), no gene assigned.
- Undecaprenyl phosphate + UDPgalactose -> UMP + Undecaprenyl-diphosphate-galactose in the cytosol. Galactosyltransferase LPS O antigen biosynthesis, no gene assigned.
- DTDP-L-rhamnose + Undecaprenyl-diphosphate-galactose -> DTDP + H+ + Undecaprenyl-diphosphate-galactose-rhamnose in the cytosol. Rhamnosyl transferase LPS O antigen biosynthesis, no gene assigned.
- GDP-D-mannose + Undecaprenyl-diphosphate-galactose-rhamnose -> GDP + H+ + Undecaprenyl-diphosphate-galactose-rhamnose-mannose in the cytosol. Mannosyl transferase LPS O antigen biosynthesis, no gene assigned.
- Undecaprenyl-diphosphate-galactose-rhamnose-mannose + CDP-abequose -> CDP + H+ + Undecaprenyl diphosphate galactose-rhamnose-mannose-abequose in the cytosol. Abequosyl transferase LPS O antigen biosynthesis, no gene assigned.
- (R)-3-Hydroxytetradecanoyl-[acyl-carrier protein] + UDP-N-acetyl-D-glucosamine <-> Acyl carrier protein + UDP-3-O-(3-hydroxytetradecanoyl)-N-acetylglucosamine in the cytosol. UDP-N-acetylglucosamine acyltransferase (EC 2.3.1.129), encoded by WP_015215954.1.
- H2O + UDP-3-O-(3-hydroxytetradecanoyl)-N-acetylglucosamine -> Acetate + UDP-3-O-(3-hydroxytetradecanoyl)-D-glucosamine in the cytosol. UDP-3-O-acetylglucosamine deacetylase (EC 3.5.1.108), encoded by WP_015215956.1.
- (R)-3-Hydroxytetradecanoyl-[acyl-carrier protein] + UDP-3-O-(3-hydroxytetradecanoyl)-D-glucosamine -> Acyl carrier protein + H+ + UDP-2,3-bis(3-hydroxytetradecanoyl)glucosamine in the cytosol. UDP-3-O-(3-hydroxymyristoyl)glucosamine acyltransferase (EC 2.3.1.191), encoded by WP_015215253.1.
- 2,3-Bis(3-hydroxytetradecanoyl)-beta-D-glucosaminyl 1-phosphate + UDP-2,3-bis(3-hydroxytetradecanoyl)glucosamine -> H+ + Lipid A Disaccharide + UDP in the cytosol. Lipid A disaccaride synthase (EC 2.4.1.182), encoded by WP_015215953.1.
- ATP + Lipid A Disaccharide -> ADP + H+ + 2,3,2'3'-Tetrakis(beta-hydroxymyristoyl)-D-glucosaminyl-1,6-beta-D-glucosamine 1,4'-bisphosphate in the cytosol. Tetraacyldisaccharide 4'kinase (EC 2.7.1.130), no gene assigned.
- CMP-3-deoxy-D-manno-octulosonate + 2,3,2'3'-Tetrakis(beta-hydroxymyristoyl)-D-glucosaminyl-1,6-beta-D-glucosamine 1,4'-bisphosphate -> CMP + H+ + KDO-lipid IV(A) in the cytosol. 3-deoxy-D-manno-octulosonic acid transferase (EC 2.4.99.12), no gene assigned.
- CMP-3-deoxy-D-manno-octulosonate + KDO-lipid IV(A) -> CMP + H+ + KDO(2)-lipid IV(A) in the cytosol. 3-deoxy-D-manno-octulosonic acid transferase (EC 2.4.99.13), no gene assigned.
- H2O + UDP-2,3-bis(3-hydroxytetradecanoyl)glucosamine -> 2 H+ + 2,3-Bis(3-hydroxytetradecanoyl)-beta-D-glucosaminyl 1-phosphate + UMP in the cytosol. UDP-sugar hydrolase (EC 3.6.1.54), no gene assigned.